Organism: Sorghum bicolor
Source: MapMan bin assignment (PLAZA 5.0)

Genes assigned to this bin (1):
- LOC110433517 (clp protease adapter protein ClpF, chloroplastic)

MapMan bin: Protein homeostasis > proteolysis > serine-type peptidase activities > chloroplast Clp-type protease complex > adaptor component ClpF
Identifier: 19.4.2.9.7
Parent bin: Protein homeostasis > proteolysis > serine-type peptidase activities > chloroplast Clp-type protease complex
